# Galactose metabolism - Penaeus vannamei (Pacific white shrimp)
KEGG pathway pvm00052
Organism: Penaeus vannamei (Pacific white shrimp) (Eukaryotes > Animals > other Arthropods > Crustaceans)
Derived from the reference map by orthology, which does not show that the pathway is active here.
Class: Metabolism > Carbohydrate metabolism

## Galactose degradation, Leloir pathway, galactose => alpha-D-glucose-1P (module M00632, complete in this genome)
Step 1: D-Galactose <=> alpha-D-Galactose (R10619, EC 5.1.3.3). Catalysed by aldose 1-epimerase: 113813679.
Step 2: alpha-D-Galactose => alpha-D-Galactose 1-phosphate. ATP + alpha-D-Galactose <=> ADP + alpha-D-Galactose 1-phosphate (R01092, EC 2.7.1.6). Catalysed by galactokinase: 113806188.
Step 3: alpha-D-Galactose 1-phosphate + UDP-glucose <=> UDP-alpha-D-galactose + D-Glucose 1-phosphate. UDP-glucose + alpha-D-Galactose 1-phosphate <=> D-Glucose 1-phosphate + UDP-alpha-D-galactose (R00955, EC 2.7.7.12). Catalysed by UDPglucose--hexose-1-phosphate uridylyltransferase: Galt (113800270).
Step 4: UDP-alpha-D-galactose <=> UDP-glucose. UDP-glucose <=> UDP-alpha-D-galactose (R00291, EC 5.1.3.2). Catalysed by UDP-glucose 4-epimerase: Gale (113802801), 113802806, 113817475.

## Further reactions
* D-Tagatose 6-phosphate <=> D-Tagatose 1,6-bisphosphate. D-Tagatose 6-phosphate + ATP <=> D-Tagatose 1,6-bisphosphate + ADP (R03236, EC 2.7.1.11). Catalysed by 6-phosphofructokinase 1: Pfk (113813802).
* D-Tagatose 6-phosphate <=> D-Tagatose 1,6-bisphosphate. CTP + D-Tagatose 6-phosphate <=> CDP + D-Tagatose 1,6-bisphosphate (R03237, EC 2.7.1.11). Catalysed by 6-phosphofructokinase 1: Pfk.
* D-Tagatose 6-phosphate <=> D-Tagatose 1,6-bisphosphate. UTP + D-Tagatose 6-phosphate <=> UDP + D-Tagatose 1,6-bisphosphate (R03238, EC 2.7.1.11). Catalysed by 6-phosphofructokinase 1: Pfk.
* D-Tagatose 6-phosphate <=> D-Tagatose 1,6-bisphosphate. ITP + D-Tagatose 6-phosphate <=> IDP + D-Tagatose 1,6-bisphosphate (R03239, EC 2.7.1.11). Catalysed by 6-phosphofructokinase 1: Pfk.
* Lactose => alpha-D-Glucose + D-Galactose. Lactose + H2O <=> alpha-D-Glucose + D-Galactose (R01678, EC 3.2.1.23). Catalysed by beta-galactosidase: Ect3 (113818220).
* alpha-D-Glucose <=> alpha-D-Glucose 6-phosphate. ATP + alpha-D-Glucose <=> ADP + alpha-D-Glucose 6-phosphate (R01786, EC 2.7.1.1). Catalysed by hexokinase: Hex-A (113805141).
* alpha-D-Glucose 6-phosphate <=> alpha-D-Glucose. alpha-D-Glucose 6-phosphate + H2O <=> alpha-D-Glucose + Orthophosphate (R01788, EC 3.1.3.9). Catalysed by glucose-6-phosphatase: 113800716, 113827164.
* Sucrose => D-Glucose + D-Fructose. Sucrose + H2O <=> D-Fructose + D-Glucose (R00801, EC 3.2.1.20). Catalysed by alpha-glucosidase: 113805680, 113812126, 113821974, 113822612; maltase-glucoamylase: 113821545; lysosomal alpha-glucosidase: 113801041, 113818841.
* D-Glucose 1-phosphate <=> UDP-glucose. UTP + D-Glucose 1-phosphate <=> Diphosphate + UDP-glucose (R00289, EC 2.7.7.9). Catalysed by UTP--glucose-1-phosphate uridylyltransferase: 113810483, 113828202.
* D-Glucose 1-phosphate <=> alpha-D-Glucose 6-phosphate (R00959, EC 5.4.2.2). Catalysed by phosphoglucomutase: Pgm1 (113809017); phosphoglucomutase / phosphopentomutase: 113805339, 113813040.

## Modules complete in this genome
* Galactose degradation, Leloir pathway, galactose => alpha-D-glucose-1P (M00632)
* UDP-Gal biosynthesis, Gal => UDP-Gal (M00554)
